# Phytohormone action > signalling peptides > NCRP (non-cysteine-rich-peptide) category > CLE-peptide activity

Organism: Eucalyptus grandis
Source: MapMan bin assignment (PLAZA 5.0)

Phytohormone action > signalling peptides > NCRP (non-cysteine-rich-peptide) category > CLE-peptide activity > CLE-precursor polypeptide (7):
- Eucgr.B00694
- Eucgr.B03015
- Eucgr.B03753
- Eucgr.D01882
- LOC104422570 (CLAVATA3/ESR (CLE)-related protein 25)
- LOC104432942 (CLAVATA3/ESR (CLE)-related protein 25)
- LOC104453824 (CLAVATA3/ESR (CLE)-related protein 12)

Identifier: 11.10.1.10
Parent bin: Phytohormone action > signalling peptides > NCRP (non-cysteine-rich-peptide) category
Child terms with annotated genes: Phytohormone action > signalling peptides > NCRP (non-cysteine-rich-peptide) category > CLE-peptide activity > CLE-precursor polypeptide (7)
